Glycerolipid metabolism - Treponema primitia
KEGG pathway tpi00561
Organism: Treponema primitia (Prokaryotes > Bacteria > Spirochaetota > Treponema)
Derived from the reference map by orthology, which does not show that the pathway is active here.
Class: Metabolism > Lipid metabolism

Reactions:
- 1-Acyl-sn-glycerol 3-phosphate => Phosphatidate. Phosphatidate + CoA <=> 1-Acyl-sn-glycerol 3-phosphate + Acyl-CoA (R02241, EC 2.3.1.51). Catalysed by 1-acyl-sn-glycerol-3-phosphate acyltransferase: TREPR_1913.
- Glycerol => sn-Glycerol 3-phosphate. ATP + Glycerol <=> ADP + sn-Glycerol 3-phosphate (R00847, EC 2.7.1.30). Catalysed by glycerol kinase: glpK (TREPR_3330).
- Digalactosyl-diacylglycerol => 1,2-Diacyl-3-beta-D-galactosyl-sn-glycerol. Digalactosyl-diacylglycerol + H2O <=> 1,2-Diacyl-3-beta-D-galactosyl-sn-glycerol + D-Galactose (R04470, EC 3.2.1.22). Catalysed by alpha-galactosidase: TREPR_1966.
- D-Glycerate => 2-Phospho-D-glycerate. D-Glycerate + ATP <=> 2-Phospho-D-glycerate + ADP (R08572, EC 2.7.1.165). Catalysed by glycerate 2-kinase: TREPR_1805.
